XMP biosynthesis via de novo pathway in Hortaea werneckii EXF-2000

Class: Purine metabolism. Proteins placed by automatic annotation (unreviewed entries).

Sub-pathway: XMP from IMP
Step 1 of 1: IMP dehydrogenase (EC 1.1.1.205). Genes: BTJ68_03881 (A0A1Z5TKA9), BTJ68_02609 (A0A1Z5TLB2)
  IMP + NAD(+) + H2O = XMP + NADH + H(+) [RHEA:11708]
